Menaquinone biosynthesis in Porifericola rhodea NBRC 107748

Genome GCF_030506305.1 (Bacteroidota); 9 of 12 orthologous groups present.

- MenF, Isochorismate synthase (COG1169; EC 5.4.4.2): PZB74_RS18995 (WP_302238740.1, 418 aa)
  chorismate = isochorismate
- MenD, 2-succinyl-5-enolpyruvyl-6-hydroxy-3-cyclohexene-1-carboxylate synthase (COG1165; EC 2.2.1.9): PZB74_RS03530 (WP_302240825.1, 587 aa)
  isochorismate + 2-oxoglutarate + H(+) = 5-enolpyruvoyl-6-hydroxy-2-succinyl-cyclohex-3-ene-1-carboxylate + CO2
- MenH, 2-succinyl-6-hydroxy-2,4-cyclohexadiene-1-carboxylate synthase (COG0596; EC 4.2.99.20): PZB74_RS06925 (WP_302241689.1, 294 aa), PZB74_RS08350 (WP_302242086.1, 253 aa), PZB74_RS08415 (WP_302242101.1, 254 aa), PZB74_RS09215 (WP_302242298.1, 259 aa), PZB74_RS10455 (WP_302242555.1, 177 aa), PZB74_RS13220 (WP_302236750.1, 267 aa), PZB74_RS15375 (WP_302237625.1, 350 aa), PZB74_RS19350 (WP_302238810.1, 261 aa), PZB74_RS19385 (WP_302238817.1, 247 aa), PZB74_RS19750 (WP_302238889.1, 332 aa), PZB74_RS19820 (WP_302238914.1, 267 aa), PZB74_RS22280 (WP_302239633.1, 327 aa)
  5-enolpyruvoyl-6-hydroxy-2-succinyl-cyclohex-3-ene-1-carboxylate = (1R,6R)-6-hydroxy-2-succinyl-cyclohexa-2,4-diene-1-carboxylate + pyruvate
- MenE/FadK, O-succinylbenzoic acid-CoA ligase (COG0318; EC 6.2.1.26): PZB74_RS00305 (WP_302239824.1, 561 aa), PZB74_RS10805 (WP_302242627.1, 374 aa), PZB74_RS13120 (WP_302236709.1, 524 aa)
  2-succinylbenzoate + ATP + CoA = 2-succinylbenzoyl-CoA + AMP + diphosphate
- MenB, 1,4-dihydroxy-2-naphthoyl-CoA synthase (COG0447; EC 4.1.3.36): PZB74_RS14590 (WP_302237264.1, 280 aa)
  2-succinylbenzoyl-CoA + H(+) = 1,4-dihydroxy-2-naphthoyl-CoA + H2O
- FadM, 1,4-dihydroxy-2-naphthoyl-CoA hydrolase (COG0824; EC 3.1.2.28): PZB74_RS05330 (WP_302241321.1, 147 aa), PZB74_RS11195 (WP_302242717.1, 140 aa)
  1,4-dihydroxy-2-naphthoyl-CoA + H2O = 1,4-dihydroxy-2-naphthoate + CoA + H(+)
- MenA, 1,4-dihydroxy-2-naphthoate polyprenyltransferase (COG1575; EC 2.5.1.74): PZB74_RS07845 (WP_302241955.1, 300 aa)
  an all-trans-polyprenyl diphosphate + 1,4-dihydroxy-2-naphthoate + H(+) = a 2-demethylmenaquinol + CO2 + diphosphate
- Add, 6-amino-6-deoxyfutalosine deaminase (COG1816; EC 3.5.4.40): PZB74_RS15720 (WP_302237775.1, 510 aa)
  6-amino-6-deoxyfutalosine + H2O + H(+) = futalosine + NH4(+)
- MtnN, Futalosine hydrolase (COG0775; EC 3.2.2.26): PZB74_RS09635 (WP_302242383.1, 257 aa)
  futalosine + H2O = dehypoxanthine futalosine + hypoxanthine
Not found in this genome: MenC (COG1441), MqnA (COG1427), MqnD (COG2107)
